Organism: Aliidiomarina iranensis. Proteins placed by automatic annotation (unreviewed entries).

Member: glucosamine-1-phosphate N-acetyltransferase (EC 2.3.1.157); UDP-N-acetylglucosamine diphosphorylase (EC 2.7.7.23). Genes: glmU (CWE08_00195, A0A432W1K8)
  alpha-D-glucosamine 1-phosphate + acetyl-CoA = N-acetyl-alpha-D-glucosamine 1-phosphate + CoA + H(+) [RHEA:13725]
  N-acetyl-alpha-D-glucosamine 1-phosphate + UTP + H(+) = UDP-N-acetyl-alpha-D-glucosamine + diphosphate [RHEA:13509]
Member: UDP-3-O-(3-hydroxymyristoyl)glucosamine N-acyltransferase (EC 2.3.1.191). Genes: lpxD (CWE08_04990, A0A432W0H8)
  a UDP-3-O-[(3R)-3-hydroxyacyl]-alpha-D-glucosamine + a (3R)-hydroxyacyl-[ACP] = a UDP-2-N,3-O-bis[(3R)-3-hydroxyacyl]-alpha-D-glucosamine + holo-[ACP] + H(+) [RHEA:53836]
Member: lipid-A-disaccharide synthase (EC 2.4.1.182). Genes: lpxB (CWE08_04975, A0A432W0L7)
  a lipid X + a UDP-2-N,3-O-bis[(3R)-3-hydroxyacyl]-alpha-D-glucosamine = a lipid A disaccharide + UDP + H(+) [RHEA:67828]

Pathway: LPS lipid A biosynthesis (bacterial outer membrane biogenesis) in Aliidiomarina iranensis.
